superpathway of anthocyanin biosynthesis (from pelargonidin 3-O-glucoside)

Organism: Solanum tuberosum
Source: PotatoCyc table of 20230103 (computationally predicted pathway/genome database)

Identifier: PWY-5312
Pathway class: Anthocyanin Biosynthesis
Sub-pathways: pelargonidin conjugates biosynthesis; salvianin biosynthesis
Expected taxonomic range: Spermatophyta
Expected taxonomic range: Magnoliopsida
References: PMID 11809447, 10066805, 10845463, 12481098, 15842621, 15165190, 11905966, 751641, 11598135

Summary (from the reference record of this pathway):
General background: The superpathway of anthocyanin biosynthesis that originates from pelargonidin 3-O-glucoside comprises the formation of compounds such as salvianin, anthocyanidin sophoroside and pelargondin conjugates. Those anthocyanins contribute to the wide variation of flower colors in various species being likewise attractive for pollinating insects and floriculturists. Salvianin, the predominant anthocyanin causing the scarlet flower coloration of Salvia splendens has two malonyl groups linked to the 4" and 6"-hydroxyl groups of the 5-glucosyl moiety [PMID 11809447]. Its biosynthesis represents a species-specific variety of the decoration of pelargonin that involves glucosylation and aromatic and aliphatic acylation to increase stability, solubility and color variation of the chromophoric anthocyanins [PMID 10066805] [PMID 10845463]. Anthocyanins are produced in two distinguished sets of reactions, the first one (early-stage) leading to the first stable anthocyanidin, i.e. anthocyanidin-3-O-glucosides and the second one (late-stage) comprising further modification of those compounds such as glycosylation, acylation and methylation. These late-stage reactions are concerned with fine adjustment for a variety of floral color which is diverse and less understood than the steps involved in the early-stage reactions [PMID 10066805] [PMID 10845463]. The decoration of pelargonidin is typical for a variety of plants such as Perilla frutescens, Verbena hybrida, Silene dioica [PMID 10066805] and Dahlia variabilis [PMID 12481098]. Many of the above mentioned plants are characterized by anthocyanins that are intermediately 5-O-glucosylated. Antocyanidins often occur as sophoroside, i.e. a diglucoside that consists of glucose attached to the 2''-O-position of the 3-O-glucose moiety of anthocyanidins. The anthocyanidin that confers the bright blue color to Ipomoea nil (a member of the Convolvulacea) is a sophoroside that forms a complex with several caffeoyl residues, known as Wedding Bells Anthocyanin (HBA). Reddish-brown flowers of dusky mutants of Ipomoea nil contain Heavenly Blue Antocyanin (WBA) representing the most favorite flower hue for Japanese floriculturists [PMID 15842621]. About the pathways: Salvianin Pelargonidin 3-O-β-D-glucoside represents the starting compound that is stepwise converted into bisdemalonylsalvianin, the precursor for the aliphatic acylation with malonyl-CoA. Those reactions involve 5-O-glucosylation [PMID 10066805] and 3-aromatic acylation with caffeic acid [PMID 10845463] which may proceed via two parallel pathway branches. Bisdemalonylsalvianin is further malonylated twice on its 5-O-glucosidic moiety which is carried out by two different regio-specific malonyltransferases [PMID 11598135] [PMID 15165190]. Pelargonidin conjugates The 5-O-glucosylation of anthocyanidin-3-O-glucosides, catalyzed by the anthocyanin 5-O-glucosyltransferase (5-GT) does not significantly change the color of anthocyanins but is important for further modification of anthocyanin molecules [PMID 11905966] [PMID 10066805]. A significant contribution to intensification of color and color shift towards blue is accomplished by aromatic acylation with hydroxycinnamic acids of the anthocyanin molecules due to a bathochromic shift. The enzyme catalyzing this step, anthocyanin 3-O-glucoside-6"-O-acyltransferase has been characterized in Perilla frutescens [PMID 10845463]. The exact metabolic succession of aromatic acylation (C-ring 3-position, A-ring 5-position) of the anthocyanin glucosides (mono-, diglucoside) is not known and may depend on the species involved. The malonylation of anthocyanins, for instance catalyzed by the anthocyanidin 3-O-glucoside-6"-O-malonyltransferase [PMID 12481098] generally occurs under strict regiocontrol during the late stage of their biosynthesis. Other modifications of the anthocyanins involve further glycosylations catalyzed by anthocyanidin 3-O-glucoside-6"-O-rhamnosyltransferase and anthocyanidin 3-O-rutinoside-5-O-glucosyltransferase [PMID 751641]. Anthocyanin sophoroside The crucial step in the formation of anthocyanidin sophoroside as precursors for HBA and WBA in Ipomoea is catalyzed by the anthocyanidin 3-O-glucoside 2-O''-glucosyltransferase (3GGT). The enzyme adds glucose to anthocyanidin 3-glucosides at the 2''-O-position of the glucose moiety forming the corresponding sophorosides. Although the enzyme accepts all three major anthocyanidin 3-O-glucoside, anthocyanidin 3,5-diglucoside are not suitable substrates for the 3GGT [PMID 15842621].

Reaction steps:
1. UDP-α-D-glucose + pelargonidin-3-O-β-D-glucoside => pelargonidin 3-O-sophoroside + UDP + H+ (EC 2.4.1.-; RXN-8177)
   enzyme: enzyme, encoded by Soltu.DM.10G004760, Soltu.DM.06G017760, Soltu.DM.04G033810
[pelargonidin conjugates biosynthesis]
2. UDP-β-L-rhamnose + pelargonidin-3-O-β-D-glucoside => pelargonidin-3-O-rutinoside + UDP + H+ (EC 2.4.1.-; RXN-7830)
   no enzyme is linked to this step in the database
3. UDP-α-D-glucose + pelargonidin-3-O-rutinoside => pelargonidin-3-O-rutinoside-5-O-β-D-glucoside + UDP + H+ (EC 2.4.1.116; RXN-7832)
   enzyme: cyanidin 3-O-rutinoside 5-O-glucosyltransferase, encoded by Soltu.DM.10G007410, Soltu.DM.09G029960, Soltu.DM.09G029890, Soltu.DM.06G006670, Soltu.DM.05G024000, Soltu.DM.05G017410, Soltu.DM.05G016880, Soltu.DM.05G016740, Soltu.DM.03G010940, Soltu.DM.01G020990, Soltu.DM.01G020970, Soltu.DM.01G020960
4. pelargonidin-3-O-β-D-glucoside + UDP-α-D-glucose => pelargonidin-3,5-di-O-β-D-glucoside + UDP (EC 2.4.1; RXN-7828)
   enzyme: enzyme, encoded by Soltu.DM.10G007410, Soltu.DM.09G029960, Soltu.DM.09G029890, Soltu.DM.06G006670, Soltu.DM.05G024000, Soltu.DM.05G017410, Soltu.DM.05G016880, Soltu.DM.05G016740, Soltu.DM.03G010940, Soltu.DM.01G020990, Soltu.DM.01G020970, Soltu.DM.01G020960
5. pelargonidin-3-O-β-D-glucoside + malonyl-CoA => pelargonidin-3-O-(6-O-malonyl-β-D-glucoside) + coenzyme A (EC 2.3.1.171; RXN-7834)
   enzyme: pelargonidin 3-O-glucoside 6\"-O-malonyltransferase, encoded by Soltu.DM.10G004600
6. pelargonidin-3-O-β-D-glucoside + (E)-caffeoyl-CoA => pelargonidin 3-O-β-D-caffeoylglucoside + pelargonidin 3-O-β-D-caffeoylglucoside + coenzyme A (EC 2.3.1; RXN-7997)
   no enzyme is linked to this step in the database
7. (E)-4-coumaroyl-CoA + pelargonidin-3-O-β-D-glucoside => pelargonidin 3-O-β-D-p-coumaroylglucoside + coenzyme A (EC 2.3.1.-; RXN-7998)
   no enzyme is linked to this step in the database
[salvianin biosynthesis]
8. UDP-α-D-glucose + pelargonidin 3-O-β-D-caffeoylglucoside => bisdemalonylsalvianin + UDP (EC 2.4.1; RXN-8140)
   no enzyme is linked to this step in the database
   follows step 6
9. pelargonidin-3,5-di-O-β-D-glucoside + (E)-caffeoyl-CoA => bisdemalonylsalvianin + coenzyme A (EC 2.3.1; RXN-8138)
   no enzyme is linked to this step in the database
   follows step 4
10. bisdemalonylsalvianin + malonyl-CoA => coenzyme A + monodemalonylsalvianin (EC 2.3.1.172; 2.3.1.172-RXN)
   no enzyme is linked to this step in the database
   follows step 8
11. monodemalonylsalvianin + malonyl-CoA => salvianin + coenzyme A (EC 2.3.1.214; RXN-8139)
   enzyme: anthocyanin 5-O-glucoside-4'''-O-malonyltransferase, encoded by Soltu.DM.04G006340, Soltu.DM.12G022700

Genes (18): Soltu.DM.10G004760, Soltu.DM.06G017760, Soltu.DM.04G033810, Soltu.DM.10G007410, Soltu.DM.09G029960, Soltu.DM.09G029890, Soltu.DM.06G006670, Soltu.DM.05G024000, Soltu.DM.05G017410, Soltu.DM.05G016880, Soltu.DM.05G016740, Soltu.DM.03G010940, Soltu.DM.01G020990, Soltu.DM.01G020970, Soltu.DM.01G020960, Soltu.DM.10G004600, Soltu.DM.04G006340, Soltu.DM.12G022700
